Organism: Diaminobutyricimonas aerilata. Proteins placed by automatic annotation (unreviewed entries).

Sub-pathway: L-tryptophan from chorismate
Step 1 of 5: anthranilate synthase (EC 4.1.3.27). Genes: trpE (CLV46_1834, A0A2M9CK44)
  chorismate + L-glutamine = anthranilate + pyruvate + L-glutamate + H(+) [RHEA:21732]
Step 2 of 5: anthranilate phosphoribosyltransferase (EC 2.4.2.18). Genes: trpD (CLV46_1697, A0A2M9CJQ0)
  N-(5-phospho-beta-D-ribosyl)anthranilate + diphosphate = 5-phospho-alpha-D-ribose 1-diphosphate + anthranilate [RHEA:11768]
Step 4 of 5: indole-3-glycerol-phosphate synthase (EC 4.1.1.48). Genes: trpC (CLV46_1831, A0A2M9CK45)
  1-(2-carboxyphenylamino)-1-deoxy-D-ribulose 5-phosphate + H(+) = (1S,2R)-1-C-(indol-3-yl)glycerol 3-phosphate + CO2 + H2O [RHEA:23476]
Step 5 of 5: tryptophan synthase (EC 4.2.1.20). Genes: trpA (CLV46_1829, A0A2M9CK38), trpB (CLV46_1830, A0A2M9CK39)
  (1S,2R)-1-C-(indol-3-yl)glycerol 3-phosphate + L-serine = D-glyceraldehyde 3-phosphate + L-tryptophan + H2O [RHEA:10532]

Pathway: L-tryptophan biosynthesis (amino-acid biosynthesis) in Diaminobutyricimonas aerilata.
